Phospholipid metabolism in Pararhodobacter oceanensis

Class: Lipid metabolism. Proteins placed by automatic annotation (unreviewed entries).

Member: acyl phosphate:glycerol-3-phosphate acyltransferase (EC 2.3.1.275). Genes: plsY (DDE20_02945, A0A2T8HYJ9)
  an acyl phosphate + sn-glycerol 3-phosphate = a 1-acyl-sn-glycero-3-phosphate + phosphate [RHEA:34075]
Member: phosphate acyltransferase (EC 2.3.1.274). Genes: plsX (DDE20_11070, A0A2T8HTI2)
  a fatty acyl-[ACP] + phosphate = an acyl phosphate + holo-[ACP] [RHEA:42292]
